Organism: Arabidopsis thaliana

Receptors in cell-cell communication lists:
- AT5G10770: listed by PlantPhoneDB; from STRING
- BRI1 (Protein BRASSINOSTEROID INSENSITIVE 1): listed by PlantPhoneDB; from STRING

Ligand: BRS1